# Cysteine and methionine metabolism - Augochlora pura
KEGG pathway apur00270
Organism: Augochlora pura (Eukaryotes > Animals > Insects > Hymenoptera)
Derived from the reference map by orthology, which does not show that the pathway is active here.
Only part of this genome's gene assignments is listed here.
Class: Metabolism > Amino acid metabolism

Cysteine and methionine are sulfur-containing amino acids. Cysteine is synthesized from serine through different pathways in different organism groups. In bacteria and plants, cysteine is converted from serine (via acetylserine) by transfer of hydrogen sulfide. In animals, methionine-derived homocysteine is used as sulfur source and its condensation product with serine (cystathionine) is converted to cysteine. Cysteine is metabolized to pyruvate in multiple routes. Methionine is an essential amino acid, which animals cannot synthesize. In bacteria and plants, methionine is synthesized from aspartate. S-Adenosylmethionine (SAM), synthesized from methionine and ATP, is a methyl group donor in many important transfer reactions including DNA methylation for regulation of gene expression. SAM may also be used to regenerate methionine in the methionine salvage pathway.

Methionine degradation (module M00035, partly present)
1. L-Methionine => S-Adenosyl-L-methionine. Orthophosphate + Diphosphate + S-Adenosyl-L-methionine <=> ATP + L-Methionine + H2O (R00177, EC 2.5.1.6). Catalysed by S-adenosylmethionine synthetase: Sam-s (144474692).
2. S-Adenosyl-L-methionine => S-Adenosyl-L-homocysteine. Reaction R04858.
3. S-Adenosyl-L-homocysteine => L-Homocysteine. S-Adenosyl-L-homocysteine + H2O <=> Adenosine + L-Homocysteine (R00192, EC 3.13.2.1). Catalysed by adenosylhomocysteinase: Ahcy (144475411), 144476350.
4. L-Serine + L-Homocysteine => L-Cystathionine. Reaction R01290.

Further reactions
* S-Adenosyl-L-methionine => S-Adenosylmethioninamine. S-Adenosyl-L-methionine + H+ <=> S-Adenosylmethioninamine + CO2 (R00178, EC 4.1.1.50). Catalysed by S-adenosylmethionine decarboxylase: Samdc (144471144).
* S-Methyl-5-thio-D-ribose 1-phosphate <=> S-Methyl-5-thio-D-ribulose 1-phosphate (R04420, EC 5.3.1.23). Catalysed by methylthioribose-1-phosphate isomerase: 144471520.
* 4-Methylthio-2-oxobutanoic acid => L-Methionine. 4-Methylthio-2-oxobutanoic acid + L-Glutamate <=> L-Methionine + 2-Oxoglutarate (R07396, EC 2.6.1.5). Catalysed by tyrosine aminotransferase: Tat (144477054).
* L-Cystathionine => L-Homocysteine. L-Cystathionine + H2O <=> L-Homocysteine + Ammonia + Pyruvate (R01286, EC 4.4.1.13). Catalysed by kynurenine---oxoglutarate transaminase / cysteine-S-conjugate beta-lyase / glutamine---phenylpyruvate transaminase: Kyat (144474438).
* S-Adenosyl-L-methionine => S-Adenosyl-L-homocysteine. S-Adenosyl-L-methionine + Glycine <=> S-Adenosyl-L-homocysteine + Sarcosine (R00367, EC 2.1.1.20). Catalysed by glycine N-methyltransferase: Gnmt (144475391).
* S-Adenosylmethioninamine => 5'-Methylthioadenosine. S-Adenosylmethioninamine + Spermidine <=> 5'-Methylthioadenosine + Spermine (R02869, EC 2.5.1.22). Catalysed by spermine synthase: Sms (144475814).
* (S)-2-Aminobutanoate => gamma-L-Glutamyl-L-2-aminobutyrate. ATP + L-Glutamate + (S)-2-Aminobutanoate <=> ADP + Orthophosphate + gamma-L-Glutamyl-L-2-aminobutyrate (R10993, EC 6.3.2.2). Catalysed by glutamate---cysteine ligase catalytic subunit: Gclc (144471220).
* L-Cysteine <=> Pyruvate. L-Cysteine + H2O <=> Hydrogen sulfide + Pyruvate + Ammonia (R00782, EC 4.4.1.13). Catalysed by kynurenine---oxoglutarate transaminase / cysteine-S-conjugate beta-lyase / glutamine---phenylpyruvate transaminase: Kyat.
* Mercaptopyruvate => 3-Mercaptolactate. 3-Mercaptolactate + NAD+ <=> Mercaptopyruvate + NADH + H+ (R03104, EC 1.1.1.27). Catalysed by L-lactate dehydrogenase: 144472631.
* L-Cystine => Thiocysteine. L-Cystine + H2O <=> Pyruvate + Ammonia + Thiocysteine (R02408, EC 4.4.1.13). Catalysed by kynurenine---oxoglutarate transaminase / cysteine-S-conjugate beta-lyase / glutamine---phenylpyruvate transaminase: Kyat.
* (2R)-3-Sulfolactate <=> 3-Sulfopyruvate. (2R)-3-Sulfolactate + NAD+ <=> 3-Sulfopyruvate + NADH + H+ (R07136, EC 1.1.1.37). Catalysed by malate dehydrogenase: Mdh1 (144470487); malate dehydrogenase: Mdh2 (144470373).
